Cytoskeleton organisation > actin and tubulin folding > CCT chaperonin folding complex > subunit delta (CCT4)
Oryza sativa Japonica Group, MapMan bin assignment (MapMan store resource 541)

Identifier: 20.3.1.4
Parent bin: Cytoskeleton organisation > actin and tubulin folding > CCT chaperonin folding complex

Genes assigned to this bin (2):
- LOC4329211 (T-complex protein 1 subunit delta)
- LOC4349108 (T-complex protein 1 subunit delta)
